23S rRNA modification in Poriferisphaera corsica KS4

Genome GCF_007747445.1 (Planctomycetota); 4 of 12 orthologous groups present.

- RlmN, 23S rRNA A2503 and tRNA A37 adenine C2-methylase RlmN (COG0820; EC 2.1.1.192): KS4_RS08530 (WP_145077020.1, 364 aa)
- RlhA, 23S rRNA C2501 and tRNA U34 5'-hydroxylation protein RlhA/YrrN/YrrO (COG0826): KS4_RS01260 (WP_145073455.1, 420 aa)
- RluA, 23S rRNA- or tRNA-specific pseudouridine synthase RluA (COG0564; EC 5.4.99.28;EC 5.4.99.29): KS4_RS05275 (WP_145075611.1, 326 aa), KS4_RS07515 (WP_145076657.1, 408 aa)
- YhaM, 23S rRNA maturation 3'-5' exoribonuclease YhaM (COG3481): KS4_RS00780 (WP_200761432.1, 334 aa)
Not found in this genome: RlmE (COG0293), RlmF (COG3129), RlmH (COG1576), RlmJ (COG2961), RlmK (COG1092), RlmL (COG0116), RlmM (COG2933), MrnC (COG1939)
